Organism: Loktanella salsilacus. Proteins placed by automatic annotation (unreviewed entries).

Sub-pathway: alpha-ribazole from 5,6-dimethylbenzimidazole
Step 1 of 2: nicotinate-nucleotide--dimethylbenzimidazole phosphoribosyltransferase (EC 2.4.2.21). Genes: cobT (SAMN04488004_107177, A0A1I4EXZ4)
  5,6-dimethylbenzimidazole + nicotinate beta-D-ribonucleotide = alpha-ribazole 5'-phosphate + nicotinate + H(+) [RHEA:11196]

Pathway: alpha-ribazole biosynthesis (nucleoside biosynthesis) in Loktanella salsilacus.
